# Galactose metabolism - Aliiroseovarius crassostreae
KEGG pathway acro00052
Organism: Aliiroseovarius crassostreae (Prokaryotes > Bacteria > Alphaproteobacteria > Aliiroseovarius)
Genes are placed on KEGG's reference pathway by orthology. The organism may not use every step.
Class: Metabolism > Carbohydrate metabolism

## Reactions
- UDP-alpha-D-galactose <=> UDP-glucose. UDP-glucose <=> UDP-alpha-D-galactose (R00291, EC 5.1.3.2). Catalysed by UDP-glucose 4-epimerase: galE (K3J57_13760).
- D-Galactonate => 2-Dehydro-3-deoxy-D-galactonate. D-Galactonate <=> 2-Dehydro-3-deoxy-D-galactonate + H2O (R03033, EC 4.2.1.6). Catalysed by galactonate dehydratase: K3J57_13030.
- D-Tagatose 6-phosphate <=> D-Tagatose 1,6-bisphosphate. D-Tagatose 6-phosphate + ATP <=> D-Tagatose 1,6-bisphosphate + ADP (R03236, EC 2.7.1.11). Catalysed by 6-phosphofructokinase 2: K3J57_11185.
- D-Tagatose 6-phosphate <=> D-Tagatose 1,6-bisphosphate. CTP + D-Tagatose 6-phosphate <=> CDP + D-Tagatose 1,6-bisphosphate (R03237, EC 2.7.1.11). Catalysed by 6-phosphofructokinase 2: K3J57_11185.
- D-Tagatose 6-phosphate <=> D-Tagatose 1,6-bisphosphate. UTP + D-Tagatose 6-phosphate <=> UDP + D-Tagatose 1,6-bisphosphate (R03238, EC 2.7.1.11). Catalysed by 6-phosphofructokinase 2: K3J57_11185.
- D-Tagatose 6-phosphate <=> D-Tagatose 1,6-bisphosphate. ITP + D-Tagatose 6-phosphate <=> IDP + D-Tagatose 1,6-bisphosphate (R03239, EC 2.7.1.11). Catalysed by 6-phosphofructokinase 2: K3J57_11185.
- D-Glucose 1-phosphate <=> UDP-glucose. UTP + D-Glucose 1-phosphate <=> Diphosphate + UDP-glucose (R00289, EC 2.7.7.9). Catalysed by UTP--glucose-1-phosphate uridylyltransferase: galU (K3J57_14050).
- D-Glucose 1-phosphate <=> alpha-D-Glucose 6-phosphate (R00959, EC 5.4.2.2). Catalysed by phosphoglucomutase: K3J57_03960.
